Regulon: LPERR01G30700 targets (part 1 of 3)
Species: Leersia perrieri
Database: PlantRegMap
Method: promoter scan with the factor's binding motif, no further support

Genes with the motif in their promoter (4600):
COQ3, COQ6, EPlLPEG00000000030, EPlLPEG00000000037, EPlLPEG00000000134, EPlLPEG00000000324, EPlLPEG00000000789, EPlLPEG00000001020, EPlLPEG00000001043, EPlLPEG00000001048, EPlLPEG00000001049, EPlLPEG00000001173, EPlLPEG00000001181, EPlLPEG00000001255, EPlLPEG00000001300, EPlLPEG00000001365, EPlLPEG00000001370, EPlLPEG00000001474, EPlLPEG00000001488, EPlLPEG00000001552, EPlLPEG00000001593, EPlLPEG00000001595, EPlLPEG00000001693, EPlLPEG00000001751, EPlLPEG00000001770,
EPlLPEG00000001790, EPlLPEG00000001805, EPlLPEG00000001808, EPlLPEG00000001848, EPlLPEG00000001875, EPlLPEG00000001912, EPlLPEG00000001955, EPlLPEG00000001984, GATB, GCP2, LPERR01G00050, LPERR01G00080, LPERR01G00120, LPERR01G00220, LPERR01G00230, LPERR01G00240, LPERR01G00340, LPERR01G00380, LPERR01G00410, LPERR01G00420, LPERR01G00430, LPERR01G00450, LPERR01G00460, LPERR01G00470, LPERR01G00560,
LPERR01G00610, LPERR01G00710, LPERR01G00730, LPERR01G00750, LPERR01G00770, LPERR01G00840, LPERR01G01130, LPERR01G01140, LPERR01G01270, LPERR01G01310, LPERR01G01320, LPERR01G01410, LPERR01G01430, LPERR01G01490, LPERR01G01500, LPERR01G01590, LPERR01G01690, LPERR01G01700, LPERR01G01710, LPERR01G01720, LPERR01G01730, LPERR01G01740, LPERR01G01790, LPERR01G01870, LPERR01G02060,
LPERR01G02110, LPERR01G02200, LPERR01G02360, LPERR01G02390, LPERR01G02440, LPERR01G02520, LPERR01G02550, LPERR01G02560, LPERR01G02640, LPERR01G02670, LPERR01G02710, LPERR01G02720, LPERR01G02730, LPERR01G02890, LPERR01G02970, LPERR01G03020, LPERR01G03150, LPERR01G03200, LPERR01G03300, LPERR01G03320, LPERR01G03350, LPERR01G03360, LPERR01G03420, LPERR01G03430, LPERR01G03510,
LPERR01G03690, LPERR01G03750, LPERR01G03760, LPERR01G03820, LPERR01G03890, LPERR01G03900, LPERR01G04000, LPERR01G04010, LPERR01G04110, LPERR01G04160, LPERR01G04170, LPERR01G04230, LPERR01G04270, LPERR01G04320, LPERR01G04360, LPERR01G04390, LPERR01G04450, LPERR01G04550, LPERR01G04560, LPERR01G04570, LPERR01G04610, LPERR01G04620, LPERR01G04640, LPERR01G04680, LPERR01G04790,
LPERR01G04800, LPERR01G04890, LPERR01G04910, LPERR01G04920, LPERR01G04970, LPERR01G05000, LPERR01G05020, LPERR01G05130, LPERR01G05320, LPERR01G05340, LPERR01G05350, LPERR01G05420, LPERR01G05520, LPERR01G05540, LPERR01G05580, LPERR01G05630, LPERR01G05700, LPERR01G05730, LPERR01G05740, LPERR01G05770, LPERR01G05910, LPERR01G05930, LPERR01G05940, LPERR01G05990, LPERR01G06000,
LPERR01G06050, LPERR01G06120, LPERR01G06130, LPERR01G06170, LPERR01G06220, LPERR01G06290, LPERR01G06300, LPERR01G06340, LPERR01G06380, LPERR01G06390, LPERR01G06580, LPERR01G06620, LPERR01G06760, LPERR01G06860, LPERR01G07040, LPERR01G07120, LPERR01G07160, LPERR01G07210, LPERR01G07360, LPERR01G07400, LPERR01G07480, LPERR01G07640, LPERR01G07660, LPERR01G07690, LPERR01G07730,
LPERR01G07740, LPERR01G07910, LPERR01G07950, LPERR01G07970, LPERR01G07990, LPERR01G08100, LPERR01G08150, LPERR01G08220, LPERR01G08350, LPERR01G08380, LPERR01G08390, LPERR01G08440, LPERR01G08510, LPERR01G08550, LPERR01G08570, LPERR01G08580, LPERR01G08590, LPERR01G08620, LPERR01G08660, LPERR01G08680, LPERR01G08710, LPERR01G08730, LPERR01G08760, LPERR01G08800, LPERR01G08830,
LPERR01G09020, LPERR01G09030, LPERR01G09160, LPERR01G09170, LPERR01G09480, LPERR01G09490, LPERR01G09590, LPERR01G09610, LPERR01G09620, LPERR01G09710, LPERR01G09720, LPERR01G09780, LPERR01G09800, LPERR01G09810, LPERR01G09900, LPERR01G10030, LPERR01G10040, LPERR01G10050, LPERR01G10060, LPERR01G10070, LPERR01G10090, LPERR01G10100, LPERR01G10160, LPERR01G10260, LPERR01G10280,
LPERR01G10290, LPERR01G10310, LPERR01G10350, LPERR01G10370, LPERR01G10450, LPERR01G10460, LPERR01G10470, LPERR01G10490, LPERR01G10560, LPERR01G10630, LPERR01G10670, LPERR01G10690, LPERR01G10780, LPERR01G10800, LPERR01G10920, LPERR01G10960, LPERR01G10970, LPERR01G11000, LPERR01G11080, LPERR01G11110, LPERR01G11220, LPERR01G11300, LPERR01G11400, LPERR01G11460, LPERR01G11470,
LPERR01G11500, LPERR01G11630, LPERR01G11730, LPERR01G11850, LPERR01G11880, LPERR01G11960, LPERR01G12040, LPERR01G12110, LPERR01G12120, LPERR01G12140, LPERR01G12180, LPERR01G12220, LPERR01G12240, LPERR01G12320, LPERR01G12440, LPERR01G12500, LPERR01G12580, LPERR01G12610, LPERR01G12650, LPERR01G12670, LPERR01G12830, LPERR01G12840, LPERR01G12860, LPERR01G12950, LPERR01G12970,
LPERR01G13020, LPERR01G13060, LPERR01G13210, LPERR01G13260, LPERR01G13280, LPERR01G13300, LPERR01G13350, LPERR01G13450, LPERR01G13460, LPERR01G13490, LPERR01G13510, LPERR01G13810, LPERR01G13860, LPERR01G13920, LPERR01G13940, LPERR01G13950, LPERR01G13980, LPERR01G14120, LPERR01G14140, LPERR01G14270, LPERR01G14280, LPERR01G14320, LPERR01G14370, LPERR01G14420, LPERR01G14580,
LPERR01G14850, LPERR01G14980, LPERR01G15160, LPERR01G15430, LPERR01G15440, LPERR01G15530, LPERR01G15620, LPERR01G15780, LPERR01G15790, LPERR01G15820, LPERR01G15900, LPERR01G15940, LPERR01G16000, LPERR01G16030, LPERR01G16090, LPERR01G16260, LPERR01G16510, LPERR01G16530, LPERR01G16610, LPERR01G16630, LPERR01G16640, LPERR01G16650, LPERR01G16770, LPERR01G16790, LPERR01G16800,
LPERR01G16820, LPERR01G16830, LPERR01G16840, LPERR01G16850, LPERR01G16860, LPERR01G16870, LPERR01G16900, LPERR01G16940, LPERR01G16960, LPERR01G17060, LPERR01G17080, LPERR01G17090, LPERR01G17100, LPERR01G17140, LPERR01G17210, LPERR01G17320, LPERR01G17340, LPERR01G17350, LPERR01G17390, LPERR01G17400, LPERR01G17420, LPERR01G17480, LPERR01G17490, LPERR01G17700, LPERR01G17720,
LPERR01G17740, LPERR01G17820, LPERR01G17850, LPERR01G17920, LPERR01G17940, LPERR01G17960, LPERR01G18010, LPERR01G18060, LPERR01G18070, LPERR01G18080, LPERR01G18240, LPERR01G18270, LPERR01G18490, LPERR01G18530, LPERR01G18670, LPERR01G18760, LPERR01G18980, LPERR01G19000, LPERR01G19100, LPERR01G19170, LPERR01G19250, LPERR01G19260, LPERR01G19290, LPERR01G19310, LPERR01G19320,
LPERR01G19370, LPERR01G19400, LPERR01G19430, LPERR01G19470, LPERR01G19500, LPERR01G19560, LPERR01G19690, LPERR01G19710, LPERR01G19730, LPERR01G19990, LPERR01G20000, LPERR01G20400, LPERR01G20470, LPERR01G20610, LPERR01G20690, LPERR01G20720, LPERR01G20990, LPERR01G21050, LPERR01G21080, LPERR01G21120, LPERR01G21350, LPERR01G21430, LPERR01G21500, LPERR01G21710, LPERR01G21850,
LPERR01G21870, LPERR01G21980, LPERR01G22040, LPERR01G22060, LPERR01G22140, LPERR01G22190, LPERR01G22260, LPERR01G22330, LPERR01G22360, LPERR01G22480, LPERR01G22680, LPERR01G22710, LPERR01G22730, LPERR01G22820, LPERR01G22830, LPERR01G22880, LPERR01G22930, LPERR01G23210, LPERR01G23360, LPERR01G23470, LPERR01G23570, LPERR01G23580, LPERR01G23630, LPERR01G23640, LPERR01G23660,
LPERR01G24040, LPERR01G24300, LPERR01G24390, LPERR01G24500, LPERR01G24590, LPERR01G24810, LPERR01G24880, LPERR01G25000, LPERR01G25030, LPERR01G25170, LPERR01G25520, LPERR01G25580, LPERR01G25780, LPERR01G25840, LPERR01G25850, LPERR01G26000, LPERR01G26030, LPERR01G26080, LPERR01G26220, LPERR01G26280, LPERR01G26540, LPERR01G26570, LPERR01G26620, LPERR01G26650, LPERR01G26660,
LPERR01G26720, LPERR01G26750, LPERR01G26760, LPERR01G26800, LPERR01G26820, LPERR01G26920, LPERR01G27060, LPERR01G27190, LPERR01G27360, LPERR01G27370, LPERR01G27490, LPERR01G27530, LPERR01G27560, LPERR01G27680, LPERR01G27760, LPERR01G27790, LPERR01G27800, LPERR01G27810, LPERR01G27970, LPERR01G28060, LPERR01G28110, LPERR01G28140, LPERR01G28340, LPERR01G28540, LPERR01G28670,
LPERR01G28760, LPERR01G28810, LPERR01G28870, LPERR01G28930, LPERR01G28990, LPERR01G29160, LPERR01G29250, LPERR01G29450, LPERR01G29600, LPERR01G29720, LPERR01G29750, LPERR01G29770, LPERR01G29790, LPERR01G29820, LPERR01G29880, LPERR01G29890, LPERR01G30010, LPERR01G30130, LPERR01G30150, LPERR01G30180, LPERR01G30190, LPERR01G30250, LPERR01G30310, LPERR01G30500, LPERR01G30510,
LPERR01G30530, LPERR01G30730, LPERR01G30740, LPERR01G30750, LPERR01G30780, LPERR01G31080, LPERR01G31090, LPERR01G31160, LPERR01G31440, LPERR01G31590, LPERR01G31640, LPERR01G31690, LPERR01G31750, LPERR01G31810, LPERR01G31850, LPERR01G31860, LPERR01G31890, LPERR01G31910, LPERR01G31950, LPERR01G32100, LPERR01G32110, LPERR01G32200, LPERR01G32250, LPERR01G32260, LPERR01G32520,
LPERR01G32670, LPERR01G33230, LPERR01G33270, LPERR01G33300, LPERR01G33330, LPERR01G33460, LPERR01G33510, LPERR01G33580, LPERR01G33590, LPERR01G33640, LPERR01G33660, LPERR01G33690, LPERR01G33730, LPERR01G33840, LPERR01G33970, LPERR01G34080, LPERR01G34090, LPERR01G34110, LPERR01G34120, LPERR01G34310, LPERR01G34370, LPERR01G34520, LPERR01G34530, LPERR01G34570, LPERR01G34620,
LPERR01G34660, LPERR01G34750, LPERR01G34870, LPERR01G34950, LPERR01G34990, LPERR01G35030, LPERR01G35110, LPERR01G35120, LPERR01G35130, LPERR01G35160, LPERR01G35230, LPERR01G35240, LPERR01G35340, LPERR01G35350, LPERR01G35420, LPERR01G35520, LPERR01G35530, LPERR01G35550, LPERR01G35560, LPERR01G35640, LPERR01G35700, LPERR01G35750, LPERR01G35780, LPERR01G35790, LPERR01G35840,
LPERR01G35870, LPERR01G35880, LPERR01G35980, LPERR01G36150, LPERR01G36160, LPERR01G36280, LPERR01G36430, LPERR01G36490, LPERR01G36570, LPERR01G36610, LPERR01G36640, LPERR01G36660, LPERR01G36790, LPERR01G36810, LPERR01G36860, LPERR01G36870, LPERR01G36920, LPERR01G36970, LPERR01G37010, LPERR01G37020, LPERR01G37050, LPERR01G37070, LPERR01G37080, LPERR01G37120, LPERR01G37150,
LPERR01G37180, LPERR01G37190, LPERR01G37200, LPERR01G37260, LPERR01G37300, LPERR01G37370, LPERR01G37390, LPERR01G37470, LPERR01G37690, LPERR01G37860, LPERR01G37900, LPERR01G37940, LPERR01G37950, LPERR01G38000, LPERR01G38210, LPERR01G38240, LPERR01G38290, LPERR01G38310, LPERR01G38340, LPERR01G38420, LPERR01G38430, LPERR01G38480, LPERR01G38530, LPERR01G38580, LPERR01G38640,
LPERR01G38660, LPERR01G38740, LPERR01G38820, LPERR01G38830, LPERR01G38840, LPERR01G38870, LPERR01G38930, LPERR01G38950, LPERR01G38960, LPERR01G39000, LPERR01G39170, LPERR01G39260, LPERR01G39280, LPERR01G39290, LPERR01G39380, LPERR01G39410, LPERR01G39570, LPERR01G39600, LPERR01G39640, LPERR01G39770, LPERR01G39850, LPERR01G39870, LPERR01G39920, LPERR01G39970, LPERR01G40160,
LPERR01G40170, LPERR01G40190, LPERR02G00010, LPERR02G00060, LPERR02G00150, LPERR02G00260, LPERR02G00280, LPERR02G00300, LPERR02G00400, LPERR02G00430, LPERR02G00480, LPERR02G00560, LPERR02G00590, LPERR02G00600, LPERR02G00610, LPERR02G00620, LPERR02G00690, LPERR02G00720, LPERR02G00740, LPERR02G00770, LPERR02G00960, LPERR02G01000, LPERR02G01020, LPERR02G01040, LPERR02G01270,
LPERR02G01280, LPERR02G01350, LPERR02G01380, LPERR02G01550, LPERR02G01560, LPERR02G01600, LPERR02G01620, LPERR02G01630, LPERR02G01740, LPERR02G01780, LPERR02G01810, LPERR02G01860, LPERR02G02060, LPERR02G02150, LPERR02G02190, LPERR02G02350, LPERR02G02360, LPERR02G02400, LPERR02G02450, LPERR02G02460, LPERR02G02480, LPERR02G02530, LPERR02G02570, LPERR02G02730, LPERR02G02880,
LPERR02G02900, LPERR02G02940, LPERR02G02970, LPERR02G02990, LPERR02G03080, LPERR02G03100, LPERR02G03210, LPERR02G03240, LPERR02G03370, LPERR02G03390, LPERR02G03610, LPERR02G03800, LPERR02G03850, LPERR02G03960, LPERR02G03980, LPERR02G04090, LPERR02G04120, LPERR02G04130, LPERR02G04170, LPERR02G04240, LPERR02G04320, LPERR02G04330, LPERR02G04390, LPERR02G04400, LPERR02G04470,
LPERR02G04490, LPERR02G04540, LPERR02G04690, LPERR02G04700, LPERR02G04780, LPERR02G04790, LPERR02G04800, LPERR02G04830, LPERR02G04870, LPERR02G04920, LPERR02G05010, LPERR02G05020, LPERR02G05080, LPERR02G05130, LPERR02G05210, LPERR02G05310, LPERR02G05360, LPERR02G05430, LPERR02G05440, LPERR02G05520, LPERR02G05540, LPERR02G05570, LPERR02G05580, LPERR02G05650, LPERR02G05830,
LPERR02G05930, LPERR02G05940, LPERR02G06040, LPERR02G06060, LPERR02G06080, LPERR02G06090, LPERR02G06180, LPERR02G06220, LPERR02G06300, LPERR02G06400, LPERR02G06460, LPERR02G06490, LPERR02G06520, LPERR02G06550, LPERR02G06570, LPERR02G06620, LPERR02G06680, LPERR02G06700, LPERR02G06780, LPERR02G06870, LPERR02G06890, LPERR02G06990, LPERR02G07040, LPERR02G07080, LPERR02G07150,
LPERR02G07600, LPERR02G07640, LPERR02G07750, LPERR02G07800, LPERR02G07900, LPERR02G07960, LPERR02G07970, LPERR02G08030, LPERR02G08050, LPERR02G08220, LPERR02G08230, LPERR02G08240, LPERR02G08250, LPERR02G08260, LPERR02G08300, LPERR02G08530, LPERR02G08540, LPERR02G08580, LPERR02G08590, LPERR02G08620, LPERR02G08640, LPERR02G08710, LPERR02G08750, LPERR02G08820, LPERR02G08930,
LPERR02G08940, LPERR02G08960, LPERR02G08970, LPERR02G09010, LPERR02G09020, LPERR02G09040, LPERR02G09100, LPERR02G09130, LPERR02G09210, LPERR02G09300, LPERR02G09470, LPERR02G09600, LPERR02G09630, LPERR02G09720, LPERR02G09890, LPERR02G09910, LPERR02G10170, LPERR02G10210, LPERR02G10230, LPERR02G10260, LPERR02G10270, LPERR02G10290, LPERR02G10330, LPERR02G10460, LPERR02G10630,
LPERR02G10640, LPERR02G10650, LPERR02G10670, LPERR02G10700, LPERR02G10720, LPERR02G10740, LPERR02G10840, LPERR02G10920, LPERR02G10940, LPERR02G10970, LPERR02G10980, LPERR02G11120, LPERR02G11180, LPERR02G11340, LPERR02G11360, LPERR02G11460, LPERR02G11490, LPERR02G11610, LPERR02G11710, LPERR02G12010, LPERR02G12060, LPERR02G12220, LPERR02G12280, LPERR02G12690, LPERR02G12740,
LPERR02G12910, LPERR02G13040, LPERR02G13050, LPERR02G13180, LPERR02G13210, LPERR02G13220, LPERR02G13250, LPERR02G13290, LPERR02G13340, LPERR02G13460, LPERR02G13470, LPERR02G13510, LPERR02G13550, LPERR02G13620, LPERR02G13900, LPERR02G13950, LPERR02G14000, LPERR02G14340, LPERR02G14380, LPERR02G14470, LPERR02G14510, LPERR02G14590, LPERR02G14620, LPERR02G14650, LPERR02G14820,
LPERR02G14870, LPERR02G14900, LPERR02G14970, LPERR02G14980, LPERR02G15020, LPERR02G15140, LPERR02G15300, LPERR02G15330, LPERR02G15410, LPERR02G15460, LPERR02G15490, LPERR02G15500, LPERR02G15510, LPERR02G15530, LPERR02G15570, LPERR02G15820, LPERR02G15860, LPERR02G15870, LPERR02G15940, LPERR02G15950, LPERR02G15990, LPERR02G16020, LPERR02G16040, LPERR02G16080, LPERR02G16170,
LPERR02G16180, LPERR02G16220, LPERR02G16230, LPERR02G16310, LPERR02G16380, LPERR02G16420, LPERR02G16480, LPERR02G16610, LPERR02G16660, LPERR02G16700, LPERR02G16740, LPERR02G16790, LPERR02G16920, LPERR02G16930, LPERR02G16940, LPERR02G16950, LPERR02G16970, LPERR02G16980, LPERR02G17030, LPERR02G17040, LPERR02G17050, LPERR02G17150, LPERR02G17170, LPERR02G17340, LPERR02G17350,
LPERR02G17360, LPERR02G17380, LPERR02G17400, LPERR02G17410, LPERR02G17580, LPERR02G17620, LPERR02G17650, LPERR02G17660, LPERR02G17730, LPERR02G17760, LPERR02G17770, LPERR02G17970, LPERR02G18080, LPERR02G18140, LPERR02G18330, LPERR02G18350, LPERR02G18400, LPERR02G18410, LPERR02G18430, LPERR02G18460, LPERR02G18510, LPERR02G18690, LPERR02G18710, LPERR02G18720, LPERR02G18730,
LPERR02G18850, LPERR02G18990, LPERR02G19030, LPERR02G19120, LPERR02G19240, LPERR02G19260, LPERR02G19330, LPERR02G19350, LPERR02G19420, LPERR02G19480, LPERR02G19500, LPERR02G19530, LPERR02G19620, LPERR02G19920, LPERR02G20130, LPERR02G20340, LPERR02G20560, LPERR02G20730, LPERR02G20760, LPERR02G20840, LPERR02G20850, LPERR02G20940, LPERR02G21030, LPERR02G21080, LPERR02G21190,
LPERR02G21230, LPERR02G21250, LPERR02G21260, LPERR02G21380, LPERR02G21460, LPERR02G21590, LPERR02G21650, LPERR02G22200, LPERR02G22280, LPERR02G22290, LPERR02G22350, LPERR02G22450, LPERR02G22460, LPERR02G22500, LPERR02G22740, LPERR02G22760, LPERR02G23030, LPERR02G23040, LPERR02G23370, LPERR02G23400, LPERR02G23440, LPERR02G23450, LPERR02G23500, LPERR02G23520, LPERR02G23550,
LPERR02G23570, LPERR02G23670, LPERR02G23680, LPERR02G23800, LPERR02G23820, LPERR02G23910, LPERR02G23990, LPERR02G24150, LPERR02G24210, LPERR02G24240, LPERR02G24350, LPERR02G24380, LPERR02G24460, LPERR02G24480, LPERR02G24530, LPERR02G24550, LPERR02G24560, LPERR02G24570, LPERR02G24580, LPERR02G24650, LPERR02G24720, LPERR02G24870, LPERR02G24930, LPERR02G25060, LPERR02G25160,
LPERR02G25180, LPERR02G25440, LPERR02G25680, LPERR02G25740, LPERR02G25910, LPERR02G26000, LPERR02G26030, LPERR02G26120, LPERR02G26130, LPERR02G26540, LPERR02G26710, LPERR02G26930, LPERR02G27020, LPERR02G27210, LPERR02G27290, LPERR02G27310, LPERR02G27430, LPERR02G27590, LPERR02G27650, LPERR02G27670, LPERR02G27680, LPERR02G27720, LPERR02G27760, LPERR02G27830, LPERR02G27840,
LPERR02G28030, LPERR02G28070, LPERR02G28110, LPERR02G28120, LPERR02G28260, LPERR02G28540, LPERR02G28550, LPERR02G28640, LPERR02G28670, LPERR02G28680, LPERR02G28700, LPERR02G28730, LPERR02G28750, LPERR02G28820, LPERR02G28850, LPERR02G28860, LPERR02G28880, LPERR02G28910, LPERR02G28960, LPERR02G28990, LPERR02G29070, LPERR02G29110, LPERR02G29270, LPERR02G29280, LPERR02G29290,
LPERR02G29330, LPERR02G29490, LPERR02G29500, LPERR02G29580, LPERR02G29590, LPERR02G29630, LPERR02G29660, LPERR02G29670, LPERR02G29680, LPERR02G29740, LPERR02G29820, LPERR02G29870, LPERR02G29900, LPERR02G30090, LPERR02G30100, LPERR02G30110, LPERR02G30130, LPERR02G30280, LPERR02G30300, LPERR02G30390, LPERR02G30580, LPERR02G30720, LPERR02G30960, LPERR02G30980, LPERR02G31020,
LPERR02G31040, LPERR02G31050, LPERR02G31060, LPERR02G31070, LPERR02G31190, LPERR02G31210, LPERR02G31270, LPERR02G31310, LPERR02G31340, LPERR02G31370, LPERR02G31380, LPERR02G31440, LPERR02G31520, LPERR02G31530, LPERR02G31540, LPERR02G31580, LPERR02G31650, LPERR02G31670, LPERR02G31770, LPERR02G31860, LPERR02G31870, LPERR02G31940, LPERR03G00030, LPERR03G00140, LPERR03G00290,
LPERR03G00340, LPERR03G00370, LPERR03G00400, LPERR03G00410, LPERR03G00420, LPERR03G00490, LPERR03G00610, LPERR03G00620, LPERR03G00690, LPERR03G00730, LPERR03G00770, LPERR03G00830, LPERR03G00860, LPERR03G00870, LPERR03G01050, LPERR03G01090, LPERR03G01140, LPERR03G01510, LPERR03G01560, LPERR03G01670, LPERR03G01740, LPERR03G01830, LPERR03G01840, LPERR03G01870, LPERR03G02010,
LPERR03G02060, LPERR03G02260, LPERR03G02280, LPERR03G02330, LPERR03G02350, LPERR03G02580, LPERR03G02650, LPERR03G02670, LPERR03G02700, LPERR03G02840, LPERR03G02960, LPERR03G03050, LPERR03G03070, LPERR03G03110, LPERR03G03130, LPERR03G03140, LPERR03G03200, LPERR03G03260, LPERR03G03320, LPERR03G03370, LPERR03G03420, LPERR03G03520, LPERR03G03530, LPERR03G03600, LPERR03G03620,
LPERR03G03670, LPERR03G03710, LPERR03G03870, LPERR03G03910, LPERR03G03940, LPERR03G04010, LPERR03G04070, LPERR03G04080, LPERR03G04250, LPERR03G04260, LPERR03G04290, LPERR03G04330, LPERR03G04380, LPERR03G04440, LPERR03G04540, LPERR03G04560, LPERR03G04580, LPERR03G04620, LPERR03G04650, LPERR03G04760, LPERR03G04770, LPERR03G04780, LPERR03G05030, LPERR03G05280, LPERR03G05320,
LPERR03G05490, LPERR03G05610, LPERR03G05640, LPERR03G05650, LPERR03G05670, LPERR03G05720, LPERR03G05840, LPERR03G05930, LPERR03G05960, LPERR03G05970, LPERR03G06050, LPERR03G06060, LPERR03G06090, LPERR03G06180, LPERR03G06230, LPERR03G06340, LPERR03G06370, LPERR03G06440, LPERR03G06450, LPERR03G06460, LPERR03G06500, LPERR03G06690, LPERR03G06710, LPERR03G06720, LPERR03G06810,
LPERR03G06880, LPERR03G06910, LPERR03G06930, LPERR03G07080, LPERR03G07150, LPERR03G07160, LPERR03G07170, LPERR03G07180, LPERR03G07190, LPERR03G07200, LPERR03G07310, LPERR03G07380, LPERR03G07640, LPERR03G07660, LPERR03G07810, LPERR03G08100, LPERR03G08530, LPERR03G08830, LPERR03G08930, LPERR03G09010, LPERR03G09020, LPERR03G09090, LPERR03G09120, LPERR03G09150, LPERR03G09360,
LPERR03G09550, LPERR03G09610, LPERR03G09640, LPERR03G09710, LPERR03G09720, LPERR03G09730, LPERR03G09800, LPERR03G09810, LPERR03G09980, LPERR03G10120, LPERR03G10140, LPERR03G10270, LPERR03G10740, LPERR03G10750, LPERR03G10920, LPERR03G10950, LPERR03G10960, LPERR03G10970, LPERR03G11010, LPERR03G11110, LPERR03G11130, LPERR03G11230, LPERR03G11290, LPERR03G11410, LPERR03G11480,
LPERR03G11530, LPERR03G11570, LPERR03G11660, LPERR03G11770, LPERR03G11830, LPERR03G11980, LPERR03G12080, LPERR03G12100, LPERR03G12130, LPERR03G12140, LPERR03G12250, LPERR03G12260, LPERR03G12290, LPERR03G12330, LPERR03G12490, LPERR03G12540, LPERR03G12620, LPERR03G12660, LPERR03G12790, LPERR03G12850, LPERR03G12950, LPERR03G13020, LPERR03G13090, LPERR03G13100, LPERR03G13210,
LPERR03G13280, LPERR03G13290, LPERR03G13440, LPERR03G13590, LPERR03G13790, LPERR03G13850, LPERR03G13860, LPERR03G13910, LPERR03G13920, LPERR03G14060, LPERR03G14120, LPERR03G14210, LPERR03G14360, LPERR03G14380, LPERR03G14410, LPERR03G14520, LPERR03G14630, LPERR03G14700, LPERR03G14750, LPERR03G14770, LPERR03G14870, LPERR03G14920, LPERR03G14970, LPERR03G14980, LPERR03G15000,
LPERR03G15100, LPERR03G15140, LPERR03G15190, LPERR03G15250, LPERR03G15350, LPERR03G15380, LPERR03G15390, LPERR03G15460, LPERR03G15500, LPERR03G15510, LPERR03G15540, LPERR03G15570, LPERR03G15610, LPERR03G15700, LPERR03G15770, LPERR03G15810, LPERR03G15830, LPERR03G15930, LPERR03G16020, LPERR03G16030, LPERR03G16180, LPERR03G16280, LPERR03G16360, LPERR03G16390, LPERR03G16510,
LPERR03G16530, LPERR03G16610, LPERR03G16680, LPERR03G16740, LPERR03G16860, LPERR03G17000, LPERR03G17010, LPERR03G17040, LPERR03G17200, LPERR03G17220, LPERR03G17350, LPERR03G17420, LPERR03G17460, LPERR03G17590, LPERR03G17820, LPERR03G17920, LPERR03G17930, LPERR03G17950, LPERR03G18080, LPERR03G18090, LPERR03G18180, LPERR03G18200, LPERR03G18300, LPERR03G18320, LPERR03G18510,
LPERR03G18550, LPERR03G18560, LPERR03G18590, LPERR03G18600, LPERR03G18670, LPERR03G18900, LPERR03G19000, LPERR03G19020, LPERR03G19130, LPERR03G19240, LPERR03G19290, LPERR03G19300, LPERR03G19400, LPERR03G19430, LPERR03G19490, LPERR03G19500, LPERR03G19550, LPERR03G19710, LPERR03G19790, LPERR03G19940, LPERR03G20070, LPERR03G20180, LPERR03G20200, LPERR03G20360, LPERR03G20370,
LPERR03G20400, LPERR03G20420, LPERR03G20590, LPERR03G20820, LPERR03G20870, LPERR03G20900, LPERR03G20950, LPERR03G21040, LPERR03G21080, LPERR03G21090, LPERR03G21120, LPERR03G21150, LPERR03G21220, LPERR03G21250, LPERR03G21270, LPERR03G21280, LPERR03G21290, LPERR03G21310, LPERR03G21330, LPERR03G21340, LPERR03G21500, LPERR03G21560, LPERR03G21820, LPERR03G21910, LPERR03G21920,
LPERR03G21950, LPERR03G22020, LPERR03G22070, LPERR03G22120, LPERR03G22260, LPERR03G22330, LPERR03G22340, LPERR03G22400, LPERR03G22540, LPERR03G22620, LPERR03G22640, LPERR03G22670, LPERR03G22710, LPERR03G22720, LPERR03G23060, LPERR03G23100, LPERR03G23210, LPERR03G23230, LPERR03G23290, LPERR03G23390, LPERR03G23400, LPERR03G23410, LPERR03G23470, LPERR03G23630, LPERR03G23640,
LPERR03G23660, LPERR03G23670, LPERR03G23730, LPERR03G23740, LPERR03G23750, LPERR03G23830, LPERR03G23950, LPERR03G23980, LPERR03G23990, LPERR03G24050, LPERR03G24070, LPERR03G24110, LPERR03G24220, LPERR03G24280, LPERR03G24340, LPERR03G24360, LPERR03G24450, LPERR03G24490, LPERR03G24510, LPERR03G24520, LPERR03G24570, LPERR03G24760, LPERR03G24790, LPERR03G24810, LPERR03G24890,
LPERR03G24960, LPERR03G25070, LPERR03G25090, LPERR03G25120, LPERR03G25140, LPERR03G25190, LPERR03G25210, LPERR03G25220, LPERR03G25390, LPERR03G25480, LPERR03G25490, LPERR03G25500, LPERR03G25520, LPERR03G25650, LPERR03G25740, LPERR03G25920, LPERR03G25970, LPERR03G25980, LPERR03G26010, LPERR03G26030, LPERR03G26040, LPERR03G26200, LPERR03G26250, LPERR03G26260, LPERR03G26340,
LPERR03G26430, LPERR03G26480, LPERR03G26510, LPERR03G26520, LPERR03G26530, LPERR03G26600, LPERR03G26620, LPERR03G26780, LPERR03G26870, LPERR03G26890, LPERR03G26910, LPERR03G26980, LPERR03G27060, LPERR03G27080, LPERR03G27120, LPERR03G27130, LPERR03G27170, LPERR03G27270, LPERR03G27370, LPERR03G27380, LPERR03G27420, LPERR03G27430, LPERR03G27460, LPERR03G27570, LPERR03G27670
